# Lysine degradation - Robiginitalea biformata
KEGG pathway rbi00310
Organism: Robiginitalea biformata (Prokaryotes > Bacteria > Bacteroidota > Robiginitalea)
Genes are placed on KEGG's reference pathway by orthology. The organism may not use every step.
Class: Metabolism > Amino acid metabolism

[Reactions]
5-Oxopentanoate <=> Glutarate. 5-Oxopentanoate + NAD+ + H2O <=> Glutarate + NADH + H+ (R02401, EC 1.2.1.20). Catalysed by succinate-semialdehyde dehydrogenase / glutarate-semialdehyde dehydrogenase: RB2501_15059.
Glutaryl-CoA => Crotonoyl-CoA. Glutaryl-CoA + Electron-transferring flavoprotein <=> Crotonoyl-CoA + Reduced electron-transferring flavoprotein + CO2 (R02488, EC 1.3.8.6). Catalysed by glutaryl-CoA dehydrogenase: RB2501_04215.
Acetoacetyl-CoA => Acetyl-CoA. 2 Acetyl-CoA <=> CoA + Acetoacetyl-CoA (R00238, EC 2.3.1.9). Catalysed by acetyl-CoA C-acetyltransferase: RB2501_12989.
L-2-Aminoadipate 6-semialdehyde <=> L-2-Aminoadipate (R13037). Catalysed by L-aminoadipate-semialdehyde dehydrogenase: RB2501_07690.
[Dihydrolipoyllysine-residue succinyltransferase] S-glutaryldihydrolipoyllysine => Glutaryl-CoA. Glutaryl-CoA + Enzyme N6-(dihydrolipoyl)lysine <=> CoA + [Dihydrolipoyllysine-residue succinyltransferase] S-glutaryldihydrolipoyllysine (R02571, EC 2.3.1.61). Catalysed by 2-oxoglutarate dehydrogenase E2 component (dihydrolipoamide succinyltransferase): RB2501_03900, RB2501_01880.
Enzyme N6-(dihydrolipoyl)lysine => Enzyme N6-(lipoyl)lysine. Enzyme N6-(dihydrolipoyl)lysine + NAD+ <=> Enzyme N6-(lipoyl)lysine + NADH + H+ (R07618, EC 1.8.1.4). Catalysed by dihydrolipoyl dehydrogenase: RB2501_14314, RB2501_12642.
(S)-5-Amino-3-oxohexanoic acid => Acetoacetate + L-3-Aminobutyryl-CoA. (S)-5-Amino-3-oxohexanoic acid + Acetyl-CoA <=> L-3-Aminobutyryl-CoA + Acetoacetate (R10564, EC 2.3.1.247). Catalysed by 3-keto-5-aminohexanoate cleavage enzyme: RB2501_11342.
D-Lysine <=> 6-Amino-2-oxohexanoate. D-Lysine + 2-Oxo acid <=> 6-Amino-2-oxohexanoate + D-Amino acid (R02851, EC 2.6.1.21). Catalysed by D-alanine transaminase: RB2501_10712.
